AGORA2 Varibaculum cambriense DNF00696: Nucleotide interconversion
Organism: Varibaculum cambriense DNF00696
38 reactions and 20 genes.

reaction | equation | compartment | EC | gene rule | PMID
ADK1: Adenylate Kinase | AMP + ATP ⇌ 2 ADP | cytosol | 2.7.4.3 | Varibaculum_cambriense_DNF00696__.RAST.CDS.1671 | -
ADNCYC: Adenylate Cyclase | ATP → 3,5-cyclic AMP(1-) + Diphosphate | cytosol | 4.6.1.1 | (Varibaculum_cambriense_DNF00696__.RAST.CDS.1055 or Varibaculum_cambriense_DNF00696__.RAST.CDS.1758) or (Varibaculum_cambriense_DNF00696__.RAST.CDS.1055 or Varibaculum_cambriense_DNF00696__.RAST.CDS.1758) | -
ADPRDP: ADPribose Diphosphatase | ADPribose + H2O → AMP + 2 H+ + alpha-D-Ribose 5-phosphate | cytosol | 3.6.1.13 | Varibaculum_cambriense_DNF00696__.RAST.CDS.1199 | -
ADSS: Adenylosuccinate Synthase | L-aspartate + GTP + IMP → N6-(1,2-Dicarboxyethyl)-AMP + GDP + 2 H+ + phosphate | cytosol | 6.3.4.4 | Varibaculum_cambriense_DNF00696__.RAST.CDS.1851 | -
BPNT: 3, 5-Bisphosphate Nucleotidase | H2O + adenosine 3,5-bismonophosphate(4-) → AMP + phosphate | cytosol | 3.1.3.7, 3.1.3.97 | - | -
CYTK1: Cytidylate Kinase (CMP) | ATP + CMP ⇌ ADP + CDP | cytosol | 2.7.4.14, 2.7.4.25 | Varibaculum_cambriense_DNF00696__.RAST.CDS.1443 | -
NDPK3: Nucleoside-Diphosphate Kinase (ATP:CDP) | ATP + CDP ⇌ ADP + CTP | cytosol | 2.7.4.6 | Varibaculum_cambriense_DNF00696__.RAST.CDS.1083 | -
DCTPD2: dCTP deaminase | CTP + H2O + H+ → Ammonium + UTP | cytosol | 3.5.4.13 | Varibaculum_cambriense_DNF00696__.RAST.CDS.194 | -
NDPK2: Nucleoside-Diphosphate Kinase (ATP:UDP) | ATP + UDP ⇌ ADP + UTP | cytosol | 2.7.4.6 | Varibaculum_cambriense_DNF00696__.RAST.CDS.1083 | -
RNTR4: ribonucleoside-triphosphate reductase (UTP) | Reduced thioredoxin + UTP → dUTP + H2O + Oxidized thioredoxin | cytosol | 1.17.4.2 | Varibaculum_cambriense_DNF00696__.RAST.CDS.604 or Varibaculum_cambriense_DNF00696__.RAST.CDS.464 | -
NDPK6: Nucleoside-Diphosphate Kinase (ATP:dUDP) | ATP + dUDP ⇌ ADP + dUTP | cytosol | 2.7.4.6 | Varibaculum_cambriense_DNF00696__.RAST.CDS.1083 | -
RNTR3: ribonucleoside-triphosphate reductase (CTP) | CTP + Reduced thioredoxin → dCTP + H2O + Oxidized thioredoxin | cytosol | 1.17.4.2 | Varibaculum_cambriense_DNF00696__.RAST.CDS.464 or Varibaculum_cambriense_DNF00696__.RAST.CDS.604 | -
DCTPD: dCTP deaminase | dCTP + H2O + H+ → dUTP + Ammonium | cytosol | 3.5.4.13 | Varibaculum_cambriense_DNF00696__.RAST.CDS.194 | -
NDPK7: Nucleoside-Diphosphate Kinase (ATP:dCDP) | ATP + dCDP ⇌ ADP + dCTP | cytosol | 2.7.4.6 | Varibaculum_cambriense_DNF00696__.RAST.CDS.1083 | -
RNDR3: Ribonucleoside-Diphosphate Reductase (CDP) | CDP + Reduced thioredoxin → dCDP + H2O + Oxidized thioredoxin | cytosol | 1.17.4.1 | Varibaculum_cambriense_DNF00696__.RAST.CDS.910 and Varibaculum_cambriense_DNF00696__.RAST.CDS.911 and Varibaculum_cambriense_DNF00696__.RAST.CDS.909 | -
CYTK2: Cytidylate Kinase (dCMP) | ATP + dCMP ⇌ ADP + dCDP | cytosol | 2.7.4.13, 2.7.4.14, 2.7.4.25 | Varibaculum_cambriense_DNF00696__.RAST.CDS.1443 | -
DGK1: Deoxyguanylate Kinase (dGMP:ATP) | ATP + dGMP ⇌ ADP + dGDP | cytosol | 2.7.4.12, 2.7.4.13, 2.7.4.8 | Varibaculum_cambriense_DNF00696__.RAST.CDS.1327 | -
NDPK5: Nucleoside-Diphosphate Kinase (ATP:dGDP) | ATP + dGDP ⇌ ADP + dGTP | cytosol | 2.7.4.6 | Varibaculum_cambriense_DNF00696__.RAST.CDS.1083 | -
NTPTP1: Nucleoside triphosphate tripolyhydrolase | dGTP + H2O → Deoxyguanosine + triphosphate(5-) | cytosol | 3.1.5.1 | Varibaculum_cambriense_DNF00696__.RAST.CDS.256 | -
ADK2: adenylate kinase (Inorganic triphosphate) | AMP + triphosphate(5-) ⇌ ADP + Diphosphate | cytosol | 2.7.4.3 | Varibaculum_cambriense_DNF00696__.RAST.CDS.1671 | -
IMPD: IMP Dehydrogenase | H2O + IMP + NAD+ → H+ + NADH + Xanthosine 5-phosphate | cytosol | 1.1.1.205 | Varibaculum_cambriense_DNF00696__.RAST.CDS.767 or Varibaculum_cambriense_DNF00696__.RAST.CDS.915 | -
GMPS2: GMP Synthase | ATP + L-glutamine + H2O + Xanthosine 5-phosphate → AMP + L-glutamate + GMP + 2 H+ + Diphosphate | cytosol | 6.3.5.2 | Varibaculum_cambriense_DNF00696__.RAST.CDS.125 | -
GK1: Guanylate Kinase (GMP:ATP) | ATP + GMP ⇌ ADP + GDP | cytosol | 2.7.4.8 | Varibaculum_cambriense_DNF00696__.RAST.CDS.1327 | -
GK2: guanylate kinase (GMPdATP) | dATP + GMP ⇌ dADP + GDP | cytosol | 2.7.4.8 | Varibaculum_cambriense_DNF00696__.RAST.CDS.1327 | -
NDPK8: Nucleoside-Diphosphate Kinase (ATP:dADP) | ATP + dADP ⇌ ADP + dATP | cytosol | 2.7.4.6 | Varibaculum_cambriense_DNF00696__.RAST.CDS.1083 | -
r0345: ATP:AMP Phosphotransferase Ec:2.7.4.11 | ATP + dAMP(2-) ⇌ ADP + dADP | cytosol | 2.7.4.11 | Varibaculum_cambriense_DNF00696__.RAST.CDS.1671 | -
NDPK1: Nucleoside-Diphosphate Kinase (ATP:GDP) | ATP + GDP ⇌ ADP + GTP | cytosol | 2.7.4.6 | Varibaculum_cambriense_DNF00696__.RAST.CDS.1083 | -
RNDR1: Ribonucleoside-Diphosphate Reductase (ADP) | ADP + Reduced thioredoxin → dADP + H2O + Oxidized thioredoxin | cytosol | 1.17.4.1 | Varibaculum_cambriense_DNF00696__.RAST.CDS.910 and Varibaculum_cambriense_DNF00696__.RAST.CDS.911 and Varibaculum_cambriense_DNF00696__.RAST.CDS.909 | -
RNDR2: Ribonucleoside-Diphosphate Reductase (GDP) | GDP + Reduced thioredoxin → dGDP + H2O + Oxidized thioredoxin | cytosol | 1.17.4.1 | Varibaculum_cambriense_DNF00696__.RAST.CDS.910 and Varibaculum_cambriense_DNF00696__.RAST.CDS.911 and Varibaculum_cambriense_DNF00696__.RAST.CDS.909 | -
RNDR4: Ribonucleoside-Diphosphate Reductase (UDP) | Reduced thioredoxin + UDP → dUDP + H2O + Oxidized thioredoxin | cytosol | 1.17.4.1 | Varibaculum_cambriense_DNF00696__.RAST.CDS.909 and Varibaculum_cambriense_DNF00696__.RAST.CDS.910 and Varibaculum_cambriense_DNF00696__.RAST.CDS.911 | -
RNTR1: ribonucleoside-triphosphate reductase (ATP) | ATP + Reduced thioredoxin → dATP + H2O + Oxidized thioredoxin | cytosol | 1.17.4.2 | Varibaculum_cambriense_DNF00696__.RAST.CDS.604 or Varibaculum_cambriense_DNF00696__.RAST.CDS.464 | -
RNTR2: ribonucleoside-triphosphate reductase (GTP) | GTP + Reduced thioredoxin → dGTP + H2O + Oxidized thioredoxin | cytosol | 1.17.4.2 | Varibaculum_cambriense_DNF00696__.RAST.CDS.464 or Varibaculum_cambriense_DNF00696__.RAST.CDS.604 | -
TMDS: Thymidylate Synthase | dUMP + 5,10-Methylenetetrahydrofolate → 7,8-Dihydrofolate + dTMP | cytosol | 2.1.1.45 | Varibaculum_cambriense_DNF00696__.RAST.CDS.282 | -
DTMPK: DTMP Kinase | ATP + dTMP → ADP + dTDP | cytosol | 2.7.4.12, 2.7.4.13, 2.7.4.9 | Varibaculum_cambriense_DNF00696__.RAST.CDS.654 | -
NDPK4: Nucleoside-Diphosphate Kinase (ATP:dTDP) | ATP + dTDP ⇌ ADP + dTTP | cytosol | 2.7.4.6 | Varibaculum_cambriense_DNF00696__.RAST.CDS.1083 | -
UMPK: UMP Kinase | ATP + UMP ⇌ ADP + UDP | cytosol | 2.7.4.14, 2.7.4.22, 2.7.4.4 | - | -
CYTDK3: ITPcytidine 5-phosphotransferase | Cytidine + ITP(3-) → CMP + H+ + IDP(3-) | cytosol | 2.7.4.14 | Varibaculum_cambriense_DNF00696__.RAST.CDS.1443 | -
NDPK9: Nucleoside-Diphosphate Kinase (ATP:IDP) | ATP + IDP(3-) ⇌ ADP + ITP(3-) | cytosol | 2.7.4.6 | Varibaculum_cambriense_DNF00696__.RAST.CDS.1083 | -